Organism: Mus musculus (translated from human by orthology)

Regulation collected from pathway and interaction resources:
Signalling regulators without a cited paper, each activates [this gene product]: Ctnnb1, Tcf7l2 [Wang]
Binding partners, no direction known: Appbp2 [HPRD, SPIKE; PMID 16189514]; Gm49325 [HINT, HuRI, IntAct; PMID 35914814, 32296183]; Pnma1 [HINT, HuRI, IntAct; PMID 25910212, 33961781, 25416956, 32296183]; Sumo1 [HINT, IntAct, Lit-BM-17; PMID 16524884, 25910212, 25416956, 19416967]; Sumo2 [HINT, HuRI, IntAct; PMID 35914814, 32296183]; Sumo3 [HINT, HuRI, IntAct; PMID 35914814, 32296183]; Tfcp2 [HINT, IntAct; PMID 25910212, 25416956]

Target: Zcchc18
Identifier: Q8VD24
Protein name: Zinc finger CCHC domain-containing protein 18